Nitrate reduction (assimilation) in Vibrio thalassae

Class: Nitrogen metabolism. Proteins placed by automatic annotation (unreviewed entries).

Member: nitrite reductase (cytochrome; ammonia-forming) (EC 1.7.2.2). Genes: nrfA (VTH8203_02994, A0A240EKW7)
  6 Fe(III)-[cytochrome c] + NH4(+) + 2 H2O = 6 Fe(II)-[cytochrome c] + nitrite + 8 H(+) [RHEA:13089]
Other members. Genes: nasD_2 (VTH8203_02239, A0A240EIV2), nasD_1 (VTH8203_02224, A0A240EK31)
